MapMan bin: Nutrient uptake > metal homeostasis > iron > iron storage > iron transporter (PIC)
Species: Citrus clementina
Database: MapMan bin assignment (PLAZA 5.0)
Identifier: 25.4.2.4.2
Parent bin: Nutrient uptake > metal homeostasis > iron > iron storage

Genes assigned to this bin (1):
- LOC18034286 (protein TIC 21, chloroplastic)
